MapMan bin: Protein homeostasis > ubiquitin-proteasome system > ubiquitin-fold protein conjugation > Cullin-based ubiquitylation complexes > CUL3-BTB E3 ubiquitin ligase complexes > BTB/POZ substrate adaptor activities > substate adaptor (NPH3)
Species: Solanum lycopersicum
Database: MapMan bin assignment (PLAZA 5.0)
Identifier: 19.2.2.8.2.2.1
Parent bin: Protein homeostasis > ubiquitin-proteasome system > ubiquitin-fold protein conjugation > Cullin-based ubiquitylation complexes > CUL3-BTB E3 ubiquitin ligase complexes > BTB/POZ substrate adaptor activities

Genes assigned to this bin (2):
- LOC101246384 (root phototropism protein 3-like)
- LOC101267854 (root phototropism protein 3)
